# Amino acid metabolism > biosynthesis > glutamate family > glutamate-derived amino acids > proline > main pathway > pyrroline-5-carboxylate synthetase

Organism: Oryza alta
Source: MapMan bin assignment (PLAZA 5.0)

Genes assigned to this bin (4):
- GWHGAZTO084095
- GWHGAZTO005965
- GWHGAZTO058268
- GWHGAZTO035170

Identifier: 4.1.1.1.4.1.1
Parent bin: Amino acid metabolism > biosynthesis > glutamate family > glutamate-derived amino acids > proline > main pathway
